Clusters of the STRING functional association network
Organism: Mixia osmundae IAM 14324

tRNA Aminoacylation: Mo01279, Mo01281, Mo01341, Mo01371, Mo01391, Mo01847, Mo02457, Mo02819, Mo04023, Mo04063, Mo04320, Mo04344, Mo04752, Mo04810, Mo04881, Mo05246, Mo05473, Mo05477, Mo05508, Mo05866, Mo05977, Mo06395
tRNA Aminoacylation: Mo01279, Mo01281, Mo01341, Mo01391, Mo02457, Mo02819, Mo04023, Mo04063, Mo04320, Mo04752, Mo04810, Mo05246, Mo05473, Mo05477, Mo05866, Mo05977, Mo06395
Selenoamino acid metabolism, and Mitochondrial tRNA aminoacylation: Mo01281, Mo01391, Mo02819, Mo04023, Mo04063, Mo04320, Mo04752, Mo05473, Mo05477, Mo05866, Mo05977, Mo06395
Selenoamino acid metabolism: Mo01281, Mo01391, Mo04023, Mo04063, Mo05477, Mo05977
Mixed, incl. CTP synthase, and MIT domain: Mo00905, Mo04026, Mo05615, Mo05747, Mo05746, Mo06412
Eukaryotic translation initiation factor 2B complex, and Histidyl-tRNA synthetase: Mo00701, Mo01488, Mo03299, Mo03542, Mo04882, Mo05164, Mo05198, Mo05733, Mo05814, Mo05819, Mo05945
Histidyl-tRNA synthetase, and ABC-transporter extension domain: Mo00701, Mo03299, Mo05814, Mo05819, Mo05945
Eukaryotic translation initiation factor 2B complex: Mo01488, Mo03542, Mo04882, Mo05164, Mo05198
Hypusine synthesis from eIF5A-lysine, and Importin 13 repeat: Mo00535, Mo01085, Mo01106, Mo03898, Mo05240
Exonuclease domain in DNA-polymerase alpha and epsilon chain, ribonuclease T and other exonucleases, and Amine-lyase activity: Mo01951, Mo03613, Mo03755, Mo04424, Mo06145
Small nuclear ribonucleoprotein complex, and SLBP independent Processing of Histone Pre-mRNAs: Mo00056, Mo00398, Mo00501, Mo00774, Mo00959, Mo01563, Mo01611, Mo01984, Mo02361, Mo02362, Mo02551, Mo02753, Mo02980, Mo03018, Mo03129, Mo03313, Mo03320, Mo03322, Mo03557, Mo03525, Mo03976, Mo03869, Mo04019, Mo04053, Mo04180, Mo04412, Mo04414, Mo04554, Mo04789, Mo04805, Mo04896, Mo05037, Mo05147, Mo05148, Mo05237, Mo05328, Mo05576, Mo05705, Mo05709, Mo05756, Mo05833, Mo06204, Mo06239, Mo05966, Mo06051, Mo06166, Mo06574, Mo06720
Small nuclear ribonucleoprotein complex: Mo00056, Mo00398, Mo00501, Mo00774, Mo00959, Mo01611, Mo01984, Mo02361, Mo02362, Mo02551, Mo02753, Mo03018, Mo03129, Mo03313, Mo03320, Mo03322, Mo03557, Mo03525, Mo03976, Mo03869, Mo04019, Mo04053, Mo04180, Mo04412, Mo04414, Mo04554, Mo04789, Mo04805, Mo04896, Mo05037, Mo05147, Mo05148, Mo05237, Mo05576, Mo05705, Mo05709, Mo06204, Mo06239, Mo05966, Mo06051, Mo06166, Mo06574, Mo06720
Small nuclear ribonucleoprotein complex, and SLBP independent Processing of Histone Pre-mRNAs: Mo00056, Mo00398, Mo00501, Mo00774, Mo00959, Mo01984, Mo02361, Mo02362, Mo03129, Mo03313, Mo03320, Mo03322, Mo03557, Mo03525, Mo03976, Mo03869, Mo04019, Mo04053, Mo04412, Mo04414, Mo04554, Mo04789, Mo04805, Mo04896, Mo05037, Mo05148, Mo05237, Mo05576, Mo05705, Mo06239, Mo06051, Mo06166, Mo06574, Mo06720
U2 snRNP, and Like-Sm (LSM) domain containing protein, LSm4/SmD1/SmD3: Mo00056, Mo00501, Mo01984, Mo02361, Mo02362, Mo03129, Mo03313, Mo03320, Mo03322, Mo03869, Mo04412, Mo04414, Mo04805, Mo04896, Mo05705, Mo06239, Mo06166, Mo06574, Mo06720
U2 snRNP: Mo00501, Mo02361, Mo02362, Mo03322, Mo03869, Mo04412
SLBP independent Processing of Histone Pre-mRNAs, and Like-Sm (LSM) domain containing protein, LSm4/SmD1/SmD3: Mo03129, Mo03320, Mo04414, Mo04805, Mo06239, Mo06720
Mixed, incl. U5 snRNP, and Pre-mRNA-splicing factor Syf1-like: Mo00959, Mo03557, Mo03525, Mo03976, Mo04019, Mo04554, Mo05037, Mo05148, Mo05237, Mo05576
U5 snRNA binding, and Sec63 Brl domain: Mo00959, Mo03557, Mo03525, Mo03976, Mo05148
U6 snRNP: Mo02551, Mo02753, Mo03018, Mo04180, Mo05709, Mo06204
Mixed, incl. FF domain, and Zinc finger, double-stranded RNA binding: Mo01563, Mo02980, Mo05328, Mo05756, Mo05833
COPII vesicle coat, and Mannose binding: Mo00430, Mo01044, Mo01805, Mo01804, Mo02391, Mo02773, Mo04724, Mo05113, Mo05377, Mo05813, Mo06237, Mo05943, Mo05949, Mo06452, Mo06721
Mixed, incl. Prp19 complex, and DEAD-box helicase, OB fold: Mo00072, Mo00345, Mo00626, Mo00908, Mo01082, Mo01098, Mo01101, Mo01388, Mo01407, Mo01602, Mo01807, Mo02345, Mo02452, Mo02708, Mo02873, Mo03972, Mo04174, Mo04308, Mo04313, Mo04504, Mo04552, Mo04790, Mo04879, Mo04980, Mo05036, Mo05142, Mo05686, Mo06280, Mo06334, Mo05858, Mo06493, Mo06559
Mixed, incl. Prp19 complex, and Generation of catalytic spliceosome for second transesterification step: Mo00072, Mo00908, Mo01082, Mo01098, Mo01101, Mo01388, Mo01602, Mo01807, Mo02345, Mo02452, Mo02873, Mo03972, Mo04313, Mo04504, Mo04552, Mo04790, Mo04879, Mo04980, Mo05036, Mo05686, Mo06334, Mo05858, Mo06559
Prp19 complex, and Generation of catalytic spliceosome for second transesterification step: Mo00908, Mo01082, Mo01098, Mo01101, Mo01388, Mo01602, Mo01807, Mo02345, Mo02452, Mo02873, Mo03972, Mo04313, Mo04552, Mo05036, Mo06334, Mo05858, Mo06559
Prp19 complex, and Transcriptional activity of SMAD2/SMAD3:SMAD4 heterotrimer: Mo00908, Mo01082, Mo01101, Mo01388, Mo01602, Mo02345, Mo02873, Mo03972, Mo04313, Mo05036, Mo05858
Prp19 complex: Mo01082, Mo02345, Mo02873, Mo03972, Mo05036
Generation of catalytic spliceosome for second transesterification step, and Initiation factor eIF-4 gamma, MA3: Mo01098, Mo01807, Mo02452, Mo06334, Mo06559
COPII vesicle coat: Mo00430, Mo01044, Mo01805, Mo01804, Mo02391, Mo04724, Mo05113, Mo06237, Mo05943, Mo05949
Mixed, incl. RES complex, and snoRNA splicing: Mo00345, Mo00626, Mo01407, Mo05142, Mo06280, Mo06493
Mixed, incl. mRNA splice site selection, and Nuclear cap binding complex: Mo00361, Mo01114, Mo01756, Mo02368, Mo03524, Mo03908, Mo04345, Mo04848, Mo05660, Mo06210, Mo06437
Mixed, incl. mRNA splice site selection, and FF domain: Mo02368, Mo03524, Mo03908, Mo04345, Mo06210, Mo06437
COPII-coated vesicle cargo loading: Mo02391, Mo04724, Mo05113, Mo06237, Mo05943
RNA Polymerase II Transcription Termination, and Chromatin target of PRMT1 protein, C-terminal: Mo00818, Mo01040, Mo01209, Mo01243, Mo01331, Mo01606, Mo01617, Mo02085, Mo02591, Mo02967, Mo02975, Mo02974, Mo02985, Mo03009, Mo03624, Mo03673, Mo04202, Mo04601, Mo04631, Mo04636, Mo04975, Mo05351, Mo05423, Mo05512
Mixed, incl. Transcription export complex, and Spp2/MOS2, G-patch domain: Mo00818, Mo01243, Mo01606, Mo01617, Mo02085, Mo02967, Mo02975, Mo02974, Mo03624, Mo03673, Mo04202, Mo04601, Mo04631, Mo04975, Mo05351, Mo05423
Transcription export complex: Mo02085, Mo03673, Mo04202, Mo04975, Mo05351, Mo05423
Exon-exon junction complex, and Chromatin target of PRMT1 protein, C-terminal: Mo00818, Mo01243, Mo02967, Mo04601, Mo04631
Mixed, incl. SWAP/Surp, and Tudor domain: Mo01273, Mo02770, Mo05205, Mo05364, Mo05882
mRNA Splicing - Major Pathway: Mo00382, Mo00796, Mo01686, Mo01785, Mo01931, Mo02602, Mo02947, Mo03270, Mo03600, Mo03732, Mo04047, Mo04200, Mo04240, Mo04318, Mo05314, Mo05694, Mo05717, Mo06344, Mo06519, Mo06580
Mixed, incl. Kinase inhibitor activity, and Apoptotic process: Mo02947, Mo04200, Mo04318, Mo05694, Mo06344, Mo06580
Mixed, incl. Cyclophilin-like domain superfamily, and Cytosolic sensors of pathogen-associated DNA: Mo00382, Mo00796, Mo01931, Mo02602, Mo03270, Mo03600, Mo03732, Mo04047, Mo05717, Mo06519
